Folate biosynthesis in Croceicoccus marinus E4A9

Genome GCF_001661675.2 (Alphaproteobacteria); 6 of 9 orthologous groups present.

- FolE, GTP cyclohydrolase I (COG0302; EC 3.5.4.16): A9D14_RS08585 (WP_066845304.1, 202 aa)
  GTP + H2O = 7,8-dihydroneopterin 3'-triphosphate + formate + H(+)
- FolB, Dihydroneopterin aldolase (COG1539; EC 4.1.2.25): A9D14_RS08960 (WP_066848701.1, 123 aa), A9D14_RS17125 (WP_066850568.1, 130 aa)
  7,8-dihydroneopterin = 6-hydroxymethyl-7,8-dihydropterin + glycolaldehyde
- FolK, 7,8-dihydro-6-hydroxymethylpterin-pyrophosphokinase (COG0801; EC 2.7.6.3): A9D14_RS00570 (WP_066842072.1, 169 aa)
  6-hydroxymethyl-7,8-dihydropterin + ATP = (7,8-dihydropterin-6-yl)methyl diphosphate + AMP + H(+)
- FolP, Dihydropteroate synthase (COG0294; EC 2.5.1.15): A9D14_RS09610 (WP_066845729.1, 373 aa)
  (7,8-dihydropterin-6-yl)methyl diphosphate + 4-aminobenzoate = 7,8-dihydropteroate + diphosphate
- FolC, Folylpolyglutamate synthase/Dihydrofolate synthase (COG0285; EC 6.3.2.12;EC 6.3.2.17): A9D14_RS04455 (WP_066843280.1, 440 aa)
  7,8-dihydropteroate + L-glutamate + ATP = 7,8-dihydrofolate + ADP + phosphate + H(+); (6S)-5,6,7,8-tetrahydrofolyl-(gamma-L-Glu)(n) + L-glutamate + ATP = (6S)-5,6,7,8-tetrahydrofolyl-(gamma-L-Glu)(n+1) + ADP + phosphate + H(+)
- FolA, Dihydrofolate reductase (COG0262; EC 1.5.1.3): A9D14_RS13910 (WP_066847607.1, 163 aa)
  (6S)-5,6,7,8-tetrahydrofolate + NADP(+) = 7,8-dihydrofolate + NADPH + H(+)
Not found in this genome: FolE2 (COG1469), NIF3 (COG0327), PhoA (COG1785)
